Pathway: Peptidoglycan biosynthesis - Streptomyces rubrolavendulae
KEGG pathway srn00550
Organism: Streptomyces rubrolavendulae (Prokaryotes > Bacteria > Actinomycetota > Streptomyces)
The steps and any description are KEGG's general ones. This genome's genes are matched to them by orthology.
Class: Metabolism > Glycan biosynthesis and metabolism

Peptidoglycan is a macromolecule made of long aminosugar strands cross-linked by short peptides. It forms the cell wall in bacteria surrounding the cytoplasmic membrane. The glycan strands are typically comprised of repeating N-acetylglucosamine (GlcNAc) and N-acetylmuramic acid (MurNAc) disaccharides. Each MurNAc is linked to a peptide of three to five amino acid residues. Disaccharide subunits are first assembled on the cytoplasmic side of the bacterial membrane on a polyisoprenoid anchor (lipid I and II). Polymerization of disaccharide subunits by transglycosylases and cross-linking of glycan strands by transpeptidases occur on the other side of the membrane. Bacterial cell wall biosynthesis inhibitors form a major class of antibiotics.

Reactions:
  UDP-N-acetyl-alpha-D-glucosamine => UDP-N-acetyl-3-(1-carboxyvinyl)-D-glucosamine. Phosphoenolpyruvate + UDP-N-acetyl-alpha-D-glucosamine <=> UDP-N-acetyl-3-(1-carboxyvinyl)-D-glucosamine + Orthophosphate (R00660, EC 2.5.1.7). Catalysed by UDP-N-acetylglucosamine 1-carboxyvinyltransferase: murAA_1 (A4G23_01972), murAA_2 (A4G23_04625).
  UDP-N-acetyl-3-(1-carboxyvinyl)-D-glucosamine => UDP-N-acetylmuramate. UDP-N-acetylmuramate + NAD+ <=> UDP-N-acetyl-3-(1-carboxyvinyl)-D-glucosamine + NADH + H+ (R03191, EC 1.3.1.98). Catalysed by UDP-N-acetylmuramate dehydrogenase: murB (A4G23_03308).
  UDP-N-acetylmuramate => UDP-N-acetylmuramoyl-L-alanine. ATP + UDP-N-acetylmuramate + L-Alanine <=> ADP + Orthophosphate + UDP-N-acetylmuramoyl-L-alanine (R03193, EC 6.3.2.8). Catalysed by UDP-N-acetylmuramate--alanine ligase: murC (A4G23_04664).
  UDP-N-acetylmuramoyl-L-alanine => UDP-N-acetylmuramoyl-L-alanyl-D-glutamate. ATP + UDP-N-acetylmuramoyl-L-alanine + D-Glutamate <=> ADP + Orthophosphate + UDP-N-acetylmuramoyl-L-alanyl-D-glutamate (R02783, EC 6.3.2.9). Catalysed by UDP-N-acetylmuramoylalanine--D-glutamate ligase: murD (A4G23_01275).
  UDP-N-acetylmuramoyl-L-alanyl-gamma-D-glutamyl-L-lysine + D-Alanyl-D-alanine => UDPMurNAc(oyl-L-Ala-D-gamma-Glu-L-Lys-D-Ala-D-Ala). ATP + UDP-N-acetylmuramoyl-L-alanyl-gamma-D-glutamyl-L-lysine + D-Alanyl-D-alanine <=> ADP + Orthophosphate + UDPMurNAc(oyl-L-Ala-D-gamma-Glu-L-Lys-D-Ala-D-Ala) (R04573, EC 6.3.2.10). Catalysed by UDP-N-acetylmuramoyl-tripeptide--D-alanyl-D-alanine ligase: murF (A4G23_01277).
  UDPMurNAc(oyl-L-Ala-D-gamma-Glu-L-Lys-D-Ala-D-Ala) + di-trans,poly-cis-Undecaprenyl phosphate => MurAc(oyl-L-Ala-D-gamma-Glu-L-Lys-D-Ala-D-Ala)-diphospho-undecaprenol. UDPMurNAc(oyl-L-Ala-D-gamma-Glu-L-Lys-D-Ala-D-Ala) + di-trans,poly-cis-Undecaprenyl phosphate <=> UMP + MurAc(oyl-L-Ala-D-gamma-Glu-L-Lys-D-Ala-D-Ala)-diphospho-undecaprenol (R05629, EC 2.7.8.13). Catalysed by phospho-N-acetylmuramoyl-pentapeptide-transferase: mraY (A4G23_01276).
  MurAc(oyl-L-Ala-D-gamma-Glu-L-Lys-D-Ala-D-Ala)-diphospho-undecaprenol => Undecaprenyl-diphospho-N-acetylmuramoyl-(N-acetylglucosamine)-L-alanyl-gamma-D-glutamyl-L-lysyl-D-alanyl-D-alanine. MurAc(oyl-L-Ala-D-gamma-Glu-L-Lys-D-Ala-D-Ala)-diphospho-undecaprenol + UDP-N-acetyl-alpha-D-glucosamine <=> Undecaprenyl-diphospho-N-acetylmuramoyl-(N-acetylglucosamine)-L-alanyl-gamma-D-glutamyl-L-lysyl-D-alanyl-D-alanine + UDP (R05662, EC 2.4.1.227). Catalysed by UDP-N-acetylglucosamine--N-acetylmuramyl-(pentapeptide) pyrophosphoryl-undecaprenol N-acetylglucosamine transferase: murG (A4G23_01273).
  Undecaprenyl-diphospho-N-acetylmuramoyl-(N-acetylglucosamine)-L-alanyl-gamma-D-glutamyl-L-lysyl-D-alanyl-D-alanine => Undecaprenyl-diphospho-N-acetylmuramoyl-(N-acetylglucosamine)-L-alanyl-D-isoglutaminyl-L-lysyl-D-alanyl-D-alanine. ATP + Undecaprenyl-diphospho-N-acetylmuramoyl-(N-acetylglucosamine)-L-alanyl-gamma-D-glutamyl-L-lysyl-D-alanyl-D-alanine + Ammonia <=> ADP + Orthophosphate + Undecaprenyl-diphospho-N-acetylmuramoyl-(N-acetylglucosamine)-L-alanyl-D-isoglutaminyl-L-lysyl-D-alanyl-D-alanine (R05030, EC 6.3.5.13). Catalysed by lipid II isoglutaminyl synthase (glutamine-hydrolysing): cobB_1 (A4G23_00510); lipid II isoglutaminyl synthase (glutamine-hydrolysing): A4G23_00509.
  UDP-N-acetylmuramoyl-L-alanyl-gamma-D-glutamyl-meso-2,6-diaminopimelate + D-Alanyl-D-alanine => UDP-N-acetylmuramoyl-L-alanyl-D-glutamyl-6-carboxy-L-lysyl-D-alanyl-D-alanine. ATP + UDP-N-acetylmuramoyl-L-alanyl-gamma-D-glutamyl-meso-2,6-diaminopimelate + D-Alanyl-D-alanine <=> ADP + Orthophosphate + UDP-N-acetylmuramoyl-L-alanyl-D-glutamyl-6-carboxy-L-lysyl-D-alanyl-D-alanine (R04617, EC 6.3.2.10). Catalysed by UDP-N-acetylmuramoyl-tripeptide--D-alanyl-D-alanine ligase: murF.
  UDP-N-acetylmuramoyl-L-alanyl-D-glutamyl-6-carboxy-L-lysyl-D-alanyl-D-alanine + di-trans,poly-cis-Undecaprenyl phosphate => Undecaprenyl-diphospho-N-acetylmuramoyl-L-alanyl-D-glutamyl-meso-2,6-diaminopimeloyl-D-alanyl-D-alanine. UDP-N-acetylmuramoyl-L-alanyl-D-glutamyl-6-carboxy-L-lysyl-D-alanyl-D-alanine + di-trans,poly-cis-Undecaprenyl phosphate <=> UMP + Undecaprenyl-diphospho-N-acetylmuramoyl-L-alanyl-D-glutamyl-meso-2,6-diaminopimeloyl-D-alanyl-D-alanine (R05630, EC 2.7.8.13). Catalysed by phospho-N-acetylmuramoyl-pentapeptide-transferase: mraY.
  Undecaprenyl-diphospho-N-acetylmuramoyl-L-alanyl-D-glutamyl-meso-2,6-diaminopimeloyl-D-alanyl-D-alanine => Undecaprenyl-diphospho-N-acetylmuramoyl-(N-acetylglucosamine)-L-alanyl-D-glutamyl-meso-2,6-diaminopimeloyl-D-alanyl-D-alanine. Undecaprenyl-diphospho-N-acetylmuramoyl-L-alanyl-D-glutamyl-meso-2,6-diaminopimeloyl-D-alanyl-D-alanine + UDP-N-acetyl-alpha-D-glucosamine <=> Undecaprenyl-diphospho-N-acetylmuramoyl-(N-acetylglucosamine)-L-alanyl-D-glutamyl-meso-2,6-diaminopimeloyl-D-alanyl-D-alanine + UDP (R05032, EC 2.4.1.227). Catalysed by UDP-N-acetylglucosamine--N-acetylmuramyl-(pentapeptide) pyrophosphoryl-undecaprenol N-acetylglucosamine transferase: murG.
  UDP-N-acetyl-3-(1-carboxyvinyl)-D-glucosamine => UDP-N-acetylmuramate. UDP-N-acetylmuramate + NADP+ <=> UDP-N-acetyl-3-(1-carboxyvinyl)-D-glucosamine + NADPH + H+ (R03192, EC 1.3.1.98). Catalysed by UDP-N-acetylmuramate dehydrogenase: murB.
  D-Alanine <=> D-Alanyl-D-alanine. ATP + 2 D-Alanine <=> ADP + Orthophosphate + D-Alanyl-D-alanine (R01150, EC 6.3.2.4). Catalysed by D-alanine-D-alanine ligase: ddl (A4G23_04122).
  trans,trans-Farnesyl diphosphate => di-trans,poly-cis-Undecaprenyl diphosphate. trans,trans-Farnesyl diphosphate + 8 Isopentenyl diphosphate <=> di-trans,poly-cis-Undecaprenyl diphosphate + 8 Diphosphate (R06447, EC 2.5.1.31). Catalysed by undecaprenyl diphosphate synthase: A4G23_01598.
  di-trans,poly-cis-Undecaprenyl diphosphate => di-trans,poly-cis-Undecaprenyl phosphate. di-trans,poly-cis-Undecaprenyl diphosphate + H2O <=> di-trans,poly-cis-Undecaprenyl phosphate + Orthophosphate (R05627, EC 3.6.1.27). Catalysed by undecaprenyl-diphosphatase: uppP (A4G23_00599); undecaprenyl-diphosphatase: bcrC_1 (A4G23_02556).

Other genes on the map:
  ftsW_1 (A4G23_01274): Lipid II flippase FtsW [K03588; EC 2.4.99.28]
  pbpB (A4G23_01279): Penicillin-binding protein PbpB [K03587; EC 3.4.16.4]
  ftsW_2 (A4G23_01685): Lipid II flippase FtsW [K05837; EC 2.4.99.28]
  spoVD (A4G23_01686): Stage V sporulation protein D [K05515; EC 3.4.16.4]
  dacA (A4G23_02262): D-alanyl-D-alanine carboxypeptidase DacA precursor [K07258; EC 3.4.16.4]
  ftsW_3 (A4G23_02711): Lipid II flippase FtsW [K03588; EC 2.4.99.28]
  pbpA_1 (A4G23_02712): Penicillin-binding protein A [K05364]
  dacD_1 (A4G23_02859): D-alanyl-D-alanine carboxypeptidase DacD precursor [K07258; EC 3.4.16.4]
  dacC_1 (A4G23_03097): D-alanyl-D-alanine carboxypeptidase DacC precursor [K07259; EC 3.4.16.4, 3.4.21.-]
  dacC_2 (A4G23_03134): D-alanyl-D-alanine carboxypeptidase DacC precursor [K07259; EC 3.4.16.4, 3.4.21.-]
  dacD_2 (A4G23_03514): D-alanyl-D-alanine carboxypeptidase DacD precursor [K07258; EC 3.4.16.4]
  ponA1_4 (A4G23_03692): Penicillin-binding protein 1A [K05366; EC 2.4.99.28, 3.4.16.4]
  pbpA_2 (A4G23_03922): Penicillin-binding protein A [K05364]
  ftsW_4 (A4G23_03923): Lipid II flippase FtsW [K03588; EC 2.4.99.28]

Compounds on the reference map, across all species:
UDP-N-acetyl-alpha-D-glucosamine; D-Alanine; trans,trans-Farnesyl diphosphate; UDP-N-acetylmuramoyl-L-alanyl-D-glutamate; D-Alanyl-D-alanine; UDP-N-acetylmuramate; UDP-N-acetylmuramoyl-L-alanine; di-trans,poly-cis-Undecaprenyl diphosphate; UDP-N-acetyl-3-(1-carboxyvinyl)-D-glucosamine; UDPMurNAc(oyl-L-Ala-D-gamma-Glu-L-Lys-D-Ala-D-Ala); MurAc(oyl-L-Ala-D-gamma-Glu-L-Lys-D-Ala-D-Ala)-diphospho-undecaprenol; UDP-N-acetylmuramoyl-L-alanyl-gamma-D-glutamyl-meso-2,6-diaminopimelate; UDP-N-acetylmuramoyl-L-alanyl-D-glutamyl-6-carboxy-L-lysyl-D-alanyl-D-alanine; UDP-N-acetylmuramoyl-L-alanyl-gamma-D-glutamyl-L-lysine; Undecaprenyl-diphospho-N-acetylmuramoyl-(N-acetylglucosamine)-L-alanyl-gamma-D-glutamyl-L-lysyl-D-alanyl-D-alanine; Undecaprenyl-diphospho-N-acetylmuramoyl-(N-acetylglucosamine)-L-alanyl-D-isoglutaminyl-L-lysyl-D-alanyl-D-alanine; Undecaprenyl-diphospho-N-acetylmuramoyl-(N-acetylglucosamine)-L-alanyl-D-isoglutaminyl-L-lysyl-(glycyl)5-D-alanyl-D-alanine; Crosslinked peptidoglycan; Undecaprenyl-diphospho-N-acetylmuramoyl-L-alanyl-D-glutamyl-meso-2,6-diaminopimeloyl-D-alanyl-D-alanine; Undecaprenyl-diphospho-N-acetylmuramoyl-(N-acetylglucosamine)-L-alanyl-D-glutamyl-meso-2,6-diaminopimeloyl-D-alanyl-D-alanine; Undecaprenyl-diphospho-N-acetylmuramoyl-(N-acetylglucosamine)-L-alanyl-D-isoglutaminyl-L-lysyl-(glycyl)-D-alanyl-D-alanine; Undecaprenyl-diphospho-N-acetylmuramoyl-(N-acetylglucosamine)-L-alanyl-D-isoglutaminyl-L-lysyl-(glycyl)3-D-alanyl-D-alanine; Undecaprenyl-diphospho-N-acetylmuramoyl-(N-acetylglucosamine)-L-alanyl-gamma-D-glutamyl-L-lysyl-(L-alanyl-L-alanyl)-D-alanyl-D-alanine; Undecaprenyl-diphospho-N-acetylmuramoyl-(N-acetylglucosamine)-L-alanyl-gamma-D-glutamyl-L-lysyl-(L-alanyl)-D-alanyl-D-alanine; di-trans,poly-cis-Undecaprenyl phosphate; di-trans,poly-cis-Undecaprenol; UDP-N-acetyl-alpha-D-muramoyl-L-alanyl-L-glutamate

Related pathways:
  D-Amino acid metabolism; Amino sugar and nucleotide sugar metabolism; Terpenoid backbone biosynthesis
